Organism: Thermovenabulum gondwanense. Proteins placed by automatic annotation (unreviewed entries).

Member: N-acetylglucosaminyldiphosphoundecaprenol N-acetyl-beta-D-mannosaminyltransferase (EC 2.4.1.187). Genes: tagA (ATZ99_11770, A0A162MLA3)
  UDP-N-acetyl-alpha-D-mannosamine + N-acetyl-alpha-D-glucosaminyl-di-trans,octa-cis-undecaprenyl diphosphate = N-acetyl-beta-D-mannosaminyl-(1->4)-N-acetyl-alpha-D-glucosaminyl di-trans,octa-cis-undecaprenyl diphosphate + UDP + H(+) [RHEA:16053]

Pathway: teichoic acid biosynthesis (cell wall biogenesis) in Thermovenabulum gondwanense.
